Organism: Oryza sativa ssp. indica
Source: MapMan bin assignment (PLAZA 5.0)

Genes assigned to this bin (1):
- OsR498G0714258600.01

MapMan bin: Coenzyme metabolism > iron-sulfur cluster assembly machinery > plastid-to-cytosol iron-sulfur cluster transfer > transfer factor (NEET)
Identifier: 7.11.4.1
Parent bin: Coenzyme metabolism > iron-sulfur cluster assembly machinery > plastid-to-cytosol iron-sulfur cluster transfer
